Organism: Streptomyces swartbergensis. Proteins placed by automatic annotation (unreviewed entries).

Sub-pathway: menaquinol from 1,4-dihydroxy-2-naphthoate
Step 2 of 2: demethylmenaquinone methyltransferase (EC 2.1.1.163). Genes: menG (CA983_09640, A0A243S790)
  a 2-demethylmenaquinol + S-adenosyl-L-methionine = a menaquinol + S-adenosyl-L-homocysteine + H(+) [RHEA:42640]

Not placed at a step:
Member: futalosine hydrolase (EC 3.2.2.26). Genes: mqnB (CA983_14685, A0A243S5A4)
  futalosine + H2O = dehypoxanthine futalosine + hypoxanthine [RHEA:25904]
Member: aminodeoxyfutalosine synthase (EC 2.5.1.120). Genes: mqnE (CA983_28870, A0A2C9ZML5)
  3-[(1-carboxyvinyl)-oxy]benzoate + S-adenosyl-L-methionine + H2O = 6-amino-6-deoxyfutalosine + hydrogencarbonate + L-methionine + H(+) [RHEA:33075]
Member: cyclic dehypoxanthinyl futalosine synthase (EC 1.21.98.1). Genes: mqnC (CA983_09655, A0A243S711)
  dehypoxanthine futalosine + S-adenosyl-L-methionine = cyclic dehypoxanthinylfutalosinate + 5'-deoxyadenosine + L-methionine + H(+) [RHEA:33083]
Member: 5,8-dihydroxy-2-naphthoate synthase (EC 4.1.99.29). Genes: mqnD (CA983_14680, A0A243S4F2)
  cyclic dehypoxanthinylfutalosinate = 1,4-dihydroxy-6-naphthoate + dihydroxyacetone [RHEA:33087]
Member: chorismate dehydratase (EC 4.2.1.151). Genes: mqnA (CA983_41135, A0A243R5H3)
  chorismate = 3-[(1-carboxyvinyl)-oxy]benzoate + H2O [RHEA:40051]

Pathway: menaquinone biosynthesis (quinol/quinone metabolism) in Streptomyces swartbergensis.
